Galactose metabolism - Spiroplasma litorale
KEGG pathway sll00052
Organism: Spiroplasma litorale (Prokaryotes > Bacteria > Mycoplasmatota > Spiroplasma)
Projected from a reference pathway through KEGG orthologs, so not all of it need apply to this organism.
Class: Metabolism > Carbohydrate metabolism

## Reactions
D-Tagatose 6-phosphate <=> D-Tagatose 1,6-bisphosphate. D-Tagatose 6-phosphate + ATP <=> D-Tagatose 1,6-bisphosphate + ADP (R03236, EC 2.7.1.11). Catalysed by 6-phosphofructokinase 1: pfkA (SLITO_v1c09050).
D-Tagatose 6-phosphate <=> D-Tagatose 1,6-bisphosphate. CTP + D-Tagatose 6-phosphate <=> CDP + D-Tagatose 1,6-bisphosphate (R03237, EC 2.7.1.11). Catalysed by 6-phosphofructokinase 1: pfkA.
D-Tagatose 6-phosphate <=> D-Tagatose 1,6-bisphosphate. UTP + D-Tagatose 6-phosphate <=> UDP + D-Tagatose 1,6-bisphosphate (R03238, EC 2.7.1.11). Catalysed by 6-phosphofructokinase 1: pfkA.
D-Tagatose 6-phosphate <=> D-Tagatose 1,6-bisphosphate. ITP + D-Tagatose 6-phosphate <=> IDP + D-Tagatose 1,6-bisphosphate (R03239, EC 2.7.1.11). Catalysed by 6-phosphofructokinase 1: pfkA.
alpha-D-Glucose <=> alpha-D-Glucose 6-phosphate. ATP + alpha-D-Glucose <=> ADP + alpha-D-Glucose 6-phosphate (R01786, EC 2.7.1.2). Catalysed by glucokinase: glk (SLITO_v1c03150).
Lactose => Lactose 6'-phosphate. Protein N(pi)-phospho-L-histidine + Lactose <=> Protein histidine + Lactose 6'-phosphate (R04393, EC 2.7.1.207). Catalysed by lactose PTS system EIIA component: lacF (SLITO_v1c06870); lactose PTS system EIICB component: lacE (SLITO_v1c06890).
Lactose 6'-phosphate => D-Galactose 6-phosphate. Lactose 6'-phosphate + H2O <=> beta-D-Glucose + D-Galactose 6-phosphate (R03256, EC 3.2.1.85). Catalysed by 6-phospho-beta-galactosidase: lacG (SLITO_v1c06880).
D-Galactose 6-phosphate <=> D-Tagatose 6-phosphate (R03240, EC 5.3.1.26). Catalysed by galactose-6-phosphate isomerase: lacB (SLITO_v1c06900), lacA (SLITO_v1c06910).
Sucrose => D-Glucose + D-Fructose. Sucrose + H2O <=> D-Fructose + D-Glucose (R00801, EC 3.2.1.26). Catalysed by beta-fructofuranosidase: scrB (SLITO_v1c04270), scrB (SLITO_v1c05340).
Raffinose => Melibiose. Raffinose + H2O <=> Melibiose + D-Fructose (R02410, EC 3.2.1.26). Catalysed by beta-fructofuranosidase: scrB.
Stachyose => D-Gal alpha 1->6D-Gal alpha 1->6D-Glucose. Stachyose + H2O <=> D-Gal alpha 1->6D-Gal alpha 1->6D-Glucose + D-Fructose (R03635, EC 3.2.1.26). Catalysed by beta-fructofuranosidase: scrB.
D-Glucose 1-phosphate <=> alpha-D-Glucose 6-phosphate (R00959, EC 5.4.2.2). Catalysed by phosphoglucomutase: manB (SLITO_v1c08020).
D-Galactosamine 6-phosphate => D-Tagatose 6-phosphate. D-Galactosamine 6-phosphate + H2O <=> D-Tagatose 6-phosphate + Ammonia (R08365, EC 3.5.99.-). Catalysed by D-galactosamine 6-phosphate deaminase/isomerase: agaS (SLITO_v1c06980).
